germacrene biosynthesis

Organism: Calotropis gigantea
Source: CgiganteaCyc enzyme list, placed on PMN pathways by enzyme name (computationally predicted pathway/genome database)

Identifier: PWY-5733
Synonyms: germacrene pathway
Pathway class: Sesquiterpenoid Biosynthesis
Linked pathways: germacrene A -> costunolide biosynthesis I; (2E,6E)-farnesyl diphosphate -> trans, trans-farnesyl diphosphate biosynthesis
Expected taxonomic range: Magnoliopsida
Expected taxonomic range: Magnoliopsida
References: PMID 14756770, 16839518, 9701594, 12127586, 9482865, 12031443

Summary (from the reference record of this pathway):
Germacrenes are the bitter sesquiterpene olefins produced by a number of plants as compounds that possess antifeedant, antimicrobial and insecticidal properties and they are also insect pheromones. There are 4 known types of germacrenes, germacrene A, (E,E)-germacrene B, germacrene C, (-)-germacrene D, which are unstable due to their susceptibility to proton-induced cyclization towards α-selinen and β-selinene [PMID 9701594]. Most of these compounds can exist as enantiomers. germacrene A is postulated to be an intermediate bound to sesquiterpene cyclase in biosynthesis of patchoulol, aristolochene, capsidiol and vetispiradiene. (-)-germacrene D role in insect response studies shows that, the insect neurons targetting this compound, is highly selective for it amongst a host of similar compounds and conveys the significance of compounds as biological signals to the insects. Germacrene synthases, the specific sesquiterpene synthase that cyclizes (2E,6E)-farnesyl diphosphate into germacrenes have been isolated from a number of plants including, Solidago canadensis [PMID 12127586], Solanum lycopersicum [PMID 9482865], Lactuca sativa [PMID 12031443] and others. The enantiomeric-specific synthases produce different enantiomeric products [PMID 16839518]. The biosynthesis of these compounds involves stereoselective oxidizing enzymes that might be useful as catalysts in organic syntheses [PMID 9701594]. Active site modification and mutagenesis studies show that subtle changes in the active site residues are necessary for carrying out the synthesis of enantiomeric germacrenes [PMID 12127586].

Steps:
1. (2E,6E)-farnesyl diphosphate => (E,E)-germacrene B + diphosphate (EC 4.2.3.71; RXN-8553)
   enzyme: germacrene B synthase, encoded by CAL_G019184
2. (2E,6E)-farnesyl diphosphate => germacrene C + diphosphate (EC 4.2.3.60; RXN-8561)
   no enzyme is linked to this step in the database
3. (2E,6E)-farnesyl diphosphate => (-)-germacrene D + diphosphate (EC 4.2.3.75; RXN-8562)
   enzyme: germacrene D synthase, encoded by CAL_G017922
   enzyme: (+)-germacrene D synthase, encoded by CAL_G013216, CAL_G017921, CAL_G007979
4. (2E,6E)-farnesyl diphosphate => (+)-germacrene D + diphosphate (EC 4.2.3.77; RXN-8939)
   enzyme: germacrene D synthase, encoded by CAL_G017922
   enzyme: (+)-germacrene D synthase, encoded by CAL_G013216, CAL_G017921, CAL_G007979
5. (2E,6E)-farnesyl diphosphate => (+)-(R)-germacrene-A + diphosphate (EC 4.2.3.23; RXN-11527)
   no enzyme is linked to this step in the database

Genes (5): CAL_G019184, CAL_G017922, CAL_G013216, CAL_G017921, CAL_G007979
